Phenylalanine metabolism - Caproicibacter fermentans
KEGG pathway cfem00360
Organism: Caproicibacter fermentans (Prokaryotes > Bacteria > Clostridia > Caproicibacter)
Derived from the reference map by orthology, which does not show that the pathway is active here.
Class: Metabolism > Amino acid metabolism

[Reactions]
- (3S)-3-Hydroxyadipyl-CoA => 3-Oxoadipyl-CoA. (3S)-3-Hydroxyadipyl-CoA + NAD+ <=> 3-Oxoadipyl-CoA + NADH + H+ (R06941, EC 1.1.1.157). Catalysed by 3-hydroxybutyryl-CoA dehydrogenase: HCR03_03705.
- trans-Cinnamate => Phenylpropanoate. Phenylpropanoate + NAD+ <=> trans-Cinnamate + NADH + H+ (R02252, EC 1.3.1.31). Catalysed by 2-enoate reductase: HCR03_00205.
- Phenylpyruvate <=> L-Phenylalanine. L-Phenylalanine + 2-Oxoglutarate <=> Phenylpyruvate + L-Glutamate (R00694, EC 2.6.1.9). Catalysed by histidinol-phosphate aminotransferase: hisC (HCR03_02255).
- D-Phenylalanine <=> Phenylpyruvate. D-Phenylalanine + 2-Oxoglutarate <=> Phenylpyruvate + D-Glutamate (R01582, EC 2.6.1.21). Catalysed by D-alanine transaminase: HCR03_06825.
- L-Phenylalanine => N-Acetyl-L-phenylalanine. Acetyl-CoA + L-Phenylalanine <=> CoA + N-Acetyl-L-phenylalanine (R00693, EC 2.3.1.53). Catalysed by L-phenylalanine/L-methionine N-acetyltransferase: HCR03_16120.

[Compounds on the reference map, across all species]
Pyruvate; Acetyl-CoA; Succinate; L-Phenylalanine; L-Tyrosine; Acetaldehyde; Succinyl-CoA; Fumarate; Phenylpyruvate; trans-Cinnamate; Benzoyl-CoA; Phenylacetyl-CoA; 2-Hydroxy-2,4-pentadienoate; Phenylacetaldehyde; 4-Hydroxyphenylacetate; 3-(2-Hydroxyphenyl)propanoate; trans-2-Hydroxycinnamate; alpha-Oxo-benzeneacetic acid; 3-Oxoadipyl-CoA; D-Phenylalanine; 2-Phenylacetamide; 2-Hydroxy-3-phenylpropenoate; N-Acetyl-L-phenylalanine; 4-Hydroxy-2-oxopentanoate; 3-(2,3-Dihydroxyphenyl)propanoate; Phenylacetylglutamine; 2-Hydroxy-6-oxonona-2,4-diene-1,9-dioate; Phenethylamine; 3-Hydroxyphenylacetate; Phenylacetylglycine; Phenyllactate; Phenylpropanoate; 2-Hydroxyphenylacetate; Phenylethyl alcohol; 2,6-Dihydroxyphenylacetate; Phenylacetic acid; 3-(3-Hydroxyphenyl)propanoic acid; cis-3-(Carboxy-ethyl)-3,5-cyclo-hexadiene-1,2-diol; trans-3-Hydroxycinnamate; cis-3-(3-Carboxyethenyl)-3,5-cyclohexadiene-1,2-diol; trans-2,3-Dihydroxycinnamate; 2-Hydroxy-6-ketononatrienedioate; 5-Carboxy-2-pentenoyl-CoA; (3S)-3-Hydroxyadipyl-CoA; Phenylglyoxylyl-CoA; 3-Oxo-5,6-dehydrosuberyl-CoA; 3-Oxo-5,6-dehydrosuberyl-CoA semialdehyde; 2-Oxepin-2(3H)-ylideneacetyl-CoA; 2-(1,2-Epoxy-1,2-dihydrophenyl)acetyl-CoA; Polyporic acid

[Related pathways]
- Glycolysis / Gluconeogenesis; Citrate cycle (TCA cycle); Tyrosine metabolism; Benzoate degradation; Phenylalanine, tyrosine and tryptophan biosynthesis; Styrene degradation
